A KEGG organism pathway
Organism: Spiroplasma citri (Prokaryotes > Bacteria > Mycoplasmatota > Spiroplasma)
The steps and any description are KEGG's general ones. This genome's genes are matched to them by orthology.

## Reaction sequence 1
1) Acetyl-CoA <=> Acetyl phosphate. Acetyl-CoA + Orthophosphate <=> CoA + Acetyl phosphate (R00230, EC 2.3.1.8). Catalysed by phosphate acetyltransferase: SCITRI_001545.
2) Acetyl phosphate <=> Acetate. ATP + Acetate <=> ADP + Acetyl phosphate (R00315, EC 2.7.2.1). Catalysed by acetate kinase: ackA (SCITRI_001544).

The pathway described above: Taurine and hypotaurine metabolism - Spiroplasma citri
KEGG pathway sck00430
Class: Metabolism > Metabolism of other amino acids

## Modules complete in this genome
* Phosphate acetyltransferase-acetate kinase pathway, acetyl-CoA => acetate (M00579)
